Organism: Trochodendron aralioides
Source: MapMan bin assignment (PLAZA 5.0)

Ubiquitin-fold (8):
TAR375G0485, TAR627G0344, TAR365G0920, TAR365G0781, TAR624G1102, TAR374G0125, TAR626G0371, TAR629G2679

Peptidase (2):
TAR633G1686, TAR365G0341

E2 (1):
TAR374G1483

MapMan bin: Protein homeostasis > autophagy > phagophore expansion > ATG8-phosphatidylethanolamine conjugation system
Identifier: 19.3.3.4
Parent bin: Protein homeostasis > autophagy > phagophore expansion
Child terms with annotated genes: Protein homeostasis > autophagy > phagophore expansion > ATG8-phosphatidylethanolamine conjugation system > ubiquitin-fold protein (ATG8) (8); Protein homeostasis > autophagy > phagophore expansion > ATG8-phosphatidylethanolamine conjugation system > ATG8-maturation peptidase (ATG4) (2); Protein homeostasis > autophagy > phagophore expansion > ATG8-phosphatidylethanolamine conjugation system > ATG8-conjugation E2 protein (ATG3) (1)
